S-adenosyl-L-methionine biosynthesis in Acinetobacter halotolerans

Class: Amino-acid biosynthesis. Proteins placed by automatic annotation (unreviewed entries).

Sub-pathway: S-adenosyl-L-methionine from L-methionine
Step 1 of 1: methionine adenosyltransferase (EC 2.5.1.6). Genes: metK (EXE30_04345, A0A4Q6XCU5)
  L-methionine + ATP + H2O = S-adenosyl-L-methionine + phosphate + diphosphate [RHEA:21080]
